Vesicle trafficking > endocytic trafficking > ESCRT-mediated sorting > ESCRT-III complex > associated component VPS46/CHMP1
Setaria viridis, MapMan bin assignment (PLAZA 5.0)

Identifier: 22.4.1.3.5
Parent bin: Vesicle trafficking > endocytic trafficking > ESCRT-mediated sorting > ESCRT-III complex

Genes assigned to this bin (1):
- LOC117852694 (ESCRT-related protein CHMP1)
